EMBL GEMs Domibacillus antri XD80: Murein Recycling
Organism: Domibacillus antri XD80
24 reactions and 6 genes.
The model file names no subsystems; reactions are grouped by the subsystem or pathway that their identifiers have in BiGG, VMH, KEGG or MetaCyc, so a group may be only a fragment of its pathway.

reaction | equation | compartment | EC | gene rule | PMID
L-alanyl-gamma-L-glutamate peptidase | L-alanine-L-glutamate + H2O → L-Alanine + L-Glutamate | cytosol | 3.4.13.18 | WP_075397591.1 | -
Murein D,D-endopeptidase (murein4px4px4p) (periplasm) | H2O + Three disacharide linked murein units (tetrapeptide crosslinked tetrapeptide (A2pm->D-ala) & tetrapeptide corsslinked tetrapeptide (A2pm->D-ala)) (middle of chain) → Three disacharide linked murein units (tetrapeptide crosslinked tetrapeptide (A2pm->D-ala), one uncrosslinked tetrapaptide) (middle of chain) | periplasm | - | - | -
Murein lytic transglycosylase (murein4px4p4p) (periplasm) | Three disacharide linked murein units (tetrapeptide crosslinked tetrapeptide (A2pm->D-ala), one uncrosslinked tetrapaptide) (middle of chain) → N-Acetyl-D-glucosamine(anhydrous)N-Acetylmuramyl-tetrapeptide + Two disacharide linked murein units, tetrapeptide corsslinked tetrapeptide (A2pm->D-ala) (middle of chain) | periplasm | - | WP_083632259.1 | -
N-Acetyl-D-glucosamine(anhydrous)N-Acetylmuramyl-tetrapeptide amidase (periplasm) | N-Acetyl-D-glucosamine(anhydrous)N-Acetylmuramyl-tetrapeptide + H2O → L-alanine-D-glutamate-meso-2,6-diaminoheptanedioate-D-alanine + N-Acetyl-D-glucosamine(anhydrous)N-Acetylmuramic acid | periplasm | - | WP_075399630.1 | -
GlcNAc-anhMurNAc tetrapeptide transport in via proton symport (periplasm) | N-Acetyl-D-glucosamine(anhydrous)N-Acetylmuramyl-tetrapeptide [periplasm] + H+ [periplasm] → N-Acetyl-D-glucosamine(anhydrous)N-Acetylmuramyl-tetrapeptide [cytosol] + H+ [cytosol] | several | - | - | -
N-Acetyl-D-glucosamine(anhydrous)N-Acetylmuramyl-tetrapeptide amidase | N-Acetyl-D-glucosamine(anhydrous)N-Acetylmuramyl-tetrapeptide + H2O → L-alanine-D-glutamate-meso-2,6-diaminoheptanedioate-D-alanine + N-Acetyl-D-glucosamine(anhydrous)N-Acetylmuramic acid | cytosol | - | WP_075399630.1 | -
Tetrapeptide L,D-carboxypeptidase | L-alanine-D-glutamate-meso-2,6-diaminoheptanedioate-D-alanine + H2O → L-alanine-D-glutamate-meso-2,6-diaminoheptanedioate + D-Alanine | cytosol | - | - | -
UDP-N-acetylmuramate:L-alanyl-gamma-D-glutamyl-meso-diaminopimelate ligase | L-alanine-D-glutamate-meso-2,6-diaminoheptanedioate + ATP + UDP-N-acetylmuramate → ADP + H+ + Phosphate + UDP-N-acetylmuramoyl-L-alanyl-D-gamma-glutamyl-meso-2,6-diaminopimelate | cytosol | - | - | -
N-Acetyl-D-glucosamine(anhydrous)N-Acetylmuramyl beta -1,4-N-acetylglucosaminidase | N-Acetyl-D-glucosamine(anhydrous)N-Acetylmuramic acid + H2O → N-Acetyl-D-glucosamine + 1,6-anhydrous-N-Acetylmuramate | cytosol | - | WP_075398971.1 | -
N-acetylglucosamine kinase | N-Acetyl-D-glucosamine + ATP → N-Acetyl-D-glucosamine 6-phosphate + ADP + H+ | cytosol | 2.7.1.59 | - | -
1,6-anhydrous-N-Acetylmuramate kinase | 1,6-anhydrous-N-Acetylmuramate + ATP + H2O → N-acetylmuramate 6-phosphate + ADP + H+ | cytosol | - | - | -
N-Acetyl-D-glucosamine(anhydrous)N-Acetylmuramyl-tetrapeptide L,D-carboxypeptidase | N-Acetyl-D-glucosamine(anhydrous)N-Acetylmuramyl-tetrapeptide + H2O → D-Alanine + N-Acetyl-D-glucosamine(anhydrous)N-Acetylmuramyl-tripeptide | cytosol | - | - | -
N-Acetyl-D-glucosamine(anhydrous)N-Acetylmuramyl-tripeptide amidase | N-Acetyl-D-glucosamine(anhydrous)N-Acetylmuramyl-tripeptide + H2O → L-alanine-D-glutamate-meso-2,6-diaminoheptanedioate + N-Acetyl-D-glucosamine(anhydrous)N-Acetylmuramic acid | cytosol | - | WP_075399630.1 | -
N-Acetyl-D-glucosamine(anhydrous)N-Acetylmuramyl-tripeptide beta -1,4-N-acetylglucosaminidase | N-Acetyl-D-glucosamine(anhydrous)N-Acetylmuramyl-tripeptide + H2O → N-Acetyl-D-glucosamine + 1,6-anhydrous-N-Acetylmuramyl-tripeptide | cytosol | - | WP_075398971.1 | -
Anhydrous-N-Acetylmuramyl-tripeptide amidase | 1,6-anhydrous-N-Acetylmuramyl-tripeptide + H2O → L-alanine-D-glutamate-meso-2,6-diaminoheptanedioate + 1,6-anhydrous-N-Acetylmuramate | cytosol | - | WP_075399630.1 | -
N-Acetyl-D-glucosamine(anhydrous)N-Acetylmuramyl-tetrapeptide beta -1,4-N-acetylglucosaminidase | N-Acetyl-D-glucosamine(anhydrous)N-Acetylmuramyl-tetrapeptide + H2O → N-Acetyl-D-glucosamine + 1,6-anhydrous-N-Acetylmuramyl-tetrapeptide | cytosol | - | WP_075398971.1 | -
Anhydrous-N-Acetylmuramyl-tetrapeptide amidase | 1,6-anhydrous-N-Acetylmuramyl-tetrapeptide + H2O → L-alanine-D-glutamate-meso-2,6-diaminoheptanedioate-D-alanine + 1,6-anhydrous-N-Acetylmuramate | cytosol | - | WP_075399630.1 | -
Murein D,D-endopeptidase (murein4px4p) (periplasm) | H2O + Two disacharide linked murein units, tetrapeptide corsslinked tetrapeptide (A2pm->D-ala) (middle of chain) → Two linked disacharide tetrapeptide murein units (uncrosslinked, middle of chain) | periplasm | - | - | -
Murein lytic transglycosylase (murein4p4p) (periplasm) | Two linked disacharide tetrapeptide murein units (uncrosslinked, middle of chain) → 2 N-Acetyl-D-glucosamine(anhydrous)N-Acetylmuramyl-tetrapeptide | periplasm | - | WP_083632259.1 | -
Murein L,D-endopeptidase (murein5px3p) (periplasm) | H2O + Two disacharide linked murein units, pentapeptide corsslinked tripeptide (A2pm->A2pm) (middle of chain) → Two linked disacharide pentapeptide and tripeptide murein units (uncrosslinked, middle of chain) | periplasm | - | WP_075398087.1 or WP_083632224.1 | -
Murein lytic transglycosylase (murein4p3p) (periplasm) | Two linked disacharide tetrapeptide and tripeptide murein units (uncrosslinked, middle of chain) → N-Acetyl-D-glucosamine(anhydrous)N-Acetylmuramyl-tripeptide + N-Acetyl-D-glucosamine(anhydrous)N-Acetylmuramyl-tetrapeptide | periplasm | - | WP_083632259.1 | -
N-Acetyl-D-glucosamine(anhydrous)N-Acetylmuramyl-tripeptide amidase (periplasm) | N-Acetyl-D-glucosamine(anhydrous)N-Acetylmuramyl-tripeptide + H2O → L-alanine-D-glutamate-meso-2,6-diaminoheptanedioate + N-Acetyl-D-glucosamine(anhydrous)N-Acetylmuramic acid | periplasm | - | WP_075399630.1 | -
GlcNAc-anhMurNAc tripeptide transport in via proton symport (periplasm) | N-Acetyl-D-glucosamine(anhydrous)N-Acetylmuramyl-tripeptide [periplasm] + H+ [periplasm] → N-Acetyl-D-glucosamine(anhydrous)N-Acetylmuramyl-tripeptide [cytosol] + H+ [cytosol] | several | - | - | -
Murein lytic transglycosylase (murein3p3p) (periplasm) | Two linked disacharide tripeptide murein units (uncrosslinked, middle of chain) → 2 N-Acetyl-D-glucosamine(anhydrous)N-Acetylmuramyl-tripeptide | periplasm | - | WP_083632259.1 | -